A KEGG organism pathway
Organism: Nocardioides marmotae (Prokaryotes > Bacteria > Actinomycetota > Nocardioides)
The steps and any description are KEGG's general ones. This genome's genes are matched to them by orthology.
Only part of this genome's gene assignments is listed here.

Reaction sequence 1
Step 1: Propanoyl-CoA => (S)-Methylmalonyl-CoA. ATP + Propanoyl-CoA + HCO3- <=> ADP + Orthophosphate + (S)-Methylmalonyl-CoA (R01859, EC 6.4.1.3). Catalysed by propionyl-CoA/long-chain acyl-CoA carboxylase carboxyl transferase subunit: HPC71_16425.
Step 2: (S)-Methylmalonyl-CoA <=> (R)-Methylmalonyl-CoA. (R)-Methylmalonyl-CoA <=> (S)-Methylmalonyl-CoA (R02765, EC 5.1.99.1). Catalysed by methylmalonyl-CoA/ethylmalonyl-CoA epimerase: mce (HPC71_14830).
Step 3: (R)-Methylmalonyl-CoA <=> Succinyl-CoA (R00833, EC 5.4.99.2). Catalysed by methylmalonyl-CoA mutase: HPC71_16785.

Further reactions
- Propanoyl-CoA <=> Propenoyl-CoA. Propanoyl-CoA + Oxygen <=> Propenoyl-CoA + Hydrogen peroxide (R12356, EC 1.3.3.6). Catalysed by acyl-CoA oxidase: HPC71_01715.
- Propenoyl-CoA <=> 3-Hydroxypropionyl-CoA. 3-Hydroxypropionyl-CoA <=> Propenoyl-CoA + H2O (R03045, EC 4.2.1.17). Catalysed by enoyl-CoA hydratase: HPC71_13810, HPC71_15715; 3-hydroxyacyl-CoA dehydrogenase / enoyl-CoA hydratase / 3-hydroxybutyryl-CoA epimerase: HPC71_20240.
- Propanoyl-CoA <=> Propionyladenylate. Propionyladenylate + CoA <=> AMP + Propanoyl-CoA (R00926, EC 6.2.1.1). Catalysed by acetyl-CoA synthetase: acs (HPC71_01070).
- Propionyladenylate <=> Propanoate. ATP + Propanoate <=> Diphosphate + Propionyladenylate (R01354, EC 6.2.1.1). Catalysed by acetyl-CoA synthetase: acs.
- Thiamin diphosphate + 2-Oxobutanoate => 2-(alpha-Hydroxypropyl)thiamine diphosphate. 2-Oxobutanoate + Thiamin diphosphate <=> 2-(alpha-Hydroxypropyl)thiamine diphosphate + CO2 (R10996, EC 1.2.4.4). Catalysed by 2-oxoisovalerate dehydrogenase E1 component subunit alpha: pdhA (HPC71_19865); 2-oxoisovalerate dehydrogenase E1 component subunit beta: HPC71_19860; 2-oxoisovalerate dehydrogenase E1 component: HPC71_19710.
- 2-(alpha-Hydroxypropyl)thiamine diphosphate + Enzyme N6-(lipoyl)lysine <=> Enzyme N6-(S-propyldihydrolipoyl)lysine + Thiamin diphosphate (R10997, EC 1.2.4.4). Catalysed by 2-oxoisovalerate dehydrogenase E1 component subunit alpha: pdhA; 2-oxoisovalerate dehydrogenase E1 component subunit beta: HPC71_19860; 2-oxoisovalerate dehydrogenase E1 component: HPC71_19710.
- Enzyme N6-(dihydrolipoyl)lysine => Enzyme N6-(lipoyl)lysine. Enzyme N6-(dihydrolipoyl)lysine + NAD+ <=> Enzyme N6-(lipoyl)lysine + NADH + H+ (R07618, EC 1.8.1.4). Catalysed by dihydrolipoyl dehydrogenase: lpdA (HPC71_13220), lpdA (HPC71_16560).
- beta-Alanine <=> 3-Oxopropanoate. beta-Alanine + 2-Oxoglutarate <=> 3-Oxopropanoate + L-Glutamate (R00908, EC 2.6.1.19). Catalysed by 4-aminobutyrate aminotransferase / (S)-3-amino-2-methylpropionate transaminase / 5-aminovalerate transaminase: gabT (HPC71_07315).
- Succinate <=> Succinyl-CoA. ATP + Succinate + CoA <=> ADP + Orthophosphate + Succinyl-CoA (R00405, EC 6.2.1.5). Catalysed by succinyl-CoA synthetase alpha subunit: sucD (HPC71_16915); succinyl-CoA synthetase beta subunit: sucC (HPC71_16920).

Name of this pathway: Propanoate metabolism - Nocardioides marmotae
KEGG pathway nmar00640
Class: Metabolism > Carbohydrate metabolism
